Pavir.8KG138700 targets (part 8 of 13)
Panicum virgatum, PlantRegMap

Genes with the motif in their promoter, continued:
Pavir.7KG405900, Pavir.7NG017600, Pavir.2NG477100, Pavir.5NG019200, Pavir.5NG116700, Pavir.9KG608500, Pavir.4KG124400, Pavir.9NG564600, Pavir.7NG357000, Pavir.5KG762700, Pavir.9KG165400, Pavir.4NG212200, Pavir.5KG028600, Pavir.9KG636200, Pavir.9NG145100, Pavir.9NG392500, Pavir.J501200, Pavir.7NG145100, Pavir.9KG418000, Pavir.4NG333800, Pavir.8NG006500, Pavir.3KG543700, Pavir.9NG632200, Pavir.7NG227200, Pavir.2NG357600,
Pavir.1KG266500, Pavir.9NG329000, Pavir.5KG154900, Pavir.9NG327300, Pavir.3KG458100, Pavir.4NG065100, Pavir.9NG052200, Pavir.4KG407100, Pavir.2NG483900, Pavir.5NG175700, Pavir.8KG258300, Pavir.4KG077900, Pavir.J431200, Pavir.3KG251500, Pavir.2NG235300, Pavir.9KG529600, Pavir.7NG013900, Pavir.1KG308600, Pavir.5NG248700, Pavir.8KG054800, Pavir.1KG225300, Pavir.4NG250100, Pavir.5NG384400, Pavir.6NG138200, Pavir.6KG379800,
Pavir.5KG757300, Pavir.5NG341600, Pavir.6NG299000, Pavir.1KG553400, Pavir.4KG338400, Pavir.6KG300500, Pavir.2NG547800, Pavir.2KG200200, Pavir.9KG012800, Pavir.J741300, Pavir.4KG094900, Pavir.9KG311300, Pavir.7KG254800, Pavir.9NG432500, Pavir.7NG332100, Pavir.9KG177700, Pavir.2KG489000, Pavir.9NG641000, Pavir.5NG438800, Pavir.9NG541100, Pavir.5NG012400, Pavir.8KG307400, Pavir.5KG629900, Pavir.5NG409900, Pavir.2KG255400,
Pavir.J496700, Pavir.2KG335200, Pavir.2NG318700, Pavir.9NG773200, Pavir.4NG094400, Pavir.5NG379800, Pavir.3KG134900, Pavir.2NG534400, Pavir.4KG239600, Pavir.6NG322800, Pavir.9NG238100, Pavir.6KG021600, Pavir.8NG277800, Pavir.9KG222200, Pavir.4NG086000, Pavir.1NG449100, Pavir.5NG570800, Pavir.J224000, Pavir.2NG420900, Pavir.8NG125900, Pavir.3NG145100, Pavir.J229800, Pavir.6KG035200, Pavir.9KG627300, Pavir.6NG184900,
Pavir.4NG190200, Pavir.2KG407400, Pavir.J324400, Pavir.7KG132100, Pavir.3KG178900, Pavir.J553300, Pavir.7KG159900, Pavir.9KG084400, Pavir.6NG176600, Pavir.9NG365600, Pavir.4KG329500, Pavir.5KG123400, Pavir.6NG019800, Pavir.3KG073800, Pavir.2KG180500, Pavir.5KG154600, Pavir.5NG229900, Pavir.5NG079900, Pavir.3KG013800, Pavir.5NG238500, Pavir.2KG296700, Pavir.J075500, Pavir.7KG147100, Pavir.2NG074000, Pavir.7KG022700,
Pavir.6NG035900, Pavir.4NG007800, Pavir.9KG642900, Pavir.9KG035500, Pavir.2NG412200, Pavir.1KG435800, Pavir.6KG186600, Pavir.9NG818600, Pavir.1KG082600, Pavir.9KG414000, Pavir.7NG136800, Pavir.5KG666200, Pavir.9KG237000, Pavir.3NG069200, Pavir.7NG137500, Pavir.9KG390200, Pavir.8KG015600, Pavir.2NG550700, Pavir.5NG035600, Pavir.8KG320100, Pavir.4KG094200, Pavir.9NG394000, Pavir.J698100, Pavir.5NG436700, Pavir.3NG316400,
Pavir.5KG527600, Pavir.J434400, Pavir.9NG278500, Pavir.J651200, Pavir.9KG353400, Pavir.9KG621200, Pavir.9KG320500, Pavir.3NG263000, Pavir.6KG018600, Pavir.3KG377100, Pavir.2KG474300, Pavir.5KG384200, Pavir.5KG308000, Pavir.8NG128600, Pavir.4NG337700, Pavir.J709000, Pavir.2KG445800, Pavir.1KG248200, Pavir.8NG251800, Pavir.2NG544700, Pavir.1NG099700, Pavir.6KG160600, Pavir.3NG036800, Pavir.2KG379000, Pavir.3KG100400,
Pavir.9NG305600, Pavir.2NG586900, Pavir.6NG044400, Pavir.2KG408000, Pavir.3NG019700, Pavir.1NG194600, Pavir.6KG008800, Pavir.8KG289500, Pavir.7NG127300, Pavir.4NG324600, Pavir.2KG317800, Pavir.7KG074600, Pavir.6KG276400, Pavir.5NG069200, Pavir.1KG545400, Pavir.8KG243300, Pavir.7NG131000, Pavir.2NG018200, Pavir.6NG122000, Pavir.7KG214500, Pavir.3NG284600, Pavir.2NG319800, Pavir.7KG202900, Pavir.6NG329000, Pavir.9KG059900,
Pavir.9KG004600, Pavir.J632200, Pavir.6KG385100, Pavir.5KG664400, Pavir.9KG172900, Pavir.5KG748700, Pavir.6NG052700, Pavir.J293700, Pavir.1NG108600, Pavir.J068000, Pavir.8KG029600, Pavir.1KG116900, Pavir.9KG376500, Pavir.2NG349800, Pavir.6KG331500, Pavir.5KG335600, Pavir.7KG311200, Pavir.2KG387700, Pavir.2NG092600, Pavir.1NG278200, Pavir.9NG147400, Pavir.5KG267600, Pavir.8NG227700, Pavir.1KG472300, Pavir.1KG083700,
Pavir.5KG505700, Pavir.9KG260000, Pavir.3KG152100, Pavir.1KG139400, Pavir.3KG323900, Pavir.1NG062900, Pavir.4KG084300, Pavir.9KG597600, Pavir.3NG235300, Pavir.9KG010400, Pavir.J526600, Pavir.4NG230400, Pavir.8KG171800, Pavir.9KG613100, Pavir.J213600, Pavir.5NG235200, Pavir.9KG437800, Pavir.J215100, Pavir.9KG365900, Pavir.6KG038500, Pavir.1KG322200, Pavir.1NG276700, Pavir.4NG049100, Pavir.7NG140900, Pavir.6KG018800,
Pavir.9KG089400, Pavir.2KG412100, Pavir.7NG073500, Pavir.1KG437800, Pavir.2NG261400, Pavir.5KG423000, Pavir.J403300, Pavir.2KG235300, Pavir.3KG366400, Pavir.1NG198400, Pavir.8NG188500, Pavir.6KG024400, Pavir.3NG107200, Pavir.9NG245300, Pavir.9NG012100, Pavir.9NG002300, Pavir.5NG504600, Pavir.J465600, Pavir.9KG305800, Pavir.1NG389400, Pavir.9KG353600, Pavir.9NG006500, Pavir.5NG621200, Pavir.5KG339500, Pavir.7NG327800,
Pavir.2NG330500, Pavir.J437200, Pavir.2KG033200, Pavir.9NG624200, Pavir.1NG278700, Pavir.8KG242900, Pavir.3KG558700, Pavir.6KG410500, Pavir.5NG531700, Pavir.7NG065900, Pavir.2KG578000, Pavir.7NG209400, Pavir.4NG184000, Pavir.9KG256500, Pavir.4NG173200, Pavir.1KG471700, Pavir.9NG813200, Pavir.9KG480800, Pavir.4KG134100, Pavir.7KG219200, Pavir.9NG740500, Pavir.9NG385100, Pavir.3NG098500, Pavir.9NG066800, Pavir.1NG023200,
Pavir.7NG351200, Pavir.4KG369900, Pavir.J105900, Pavir.2NG570700, Pavir.4NG296500, Pavir.6KG145500, Pavir.J779300, Pavir.5NG505000, Pavir.1KG042400, Pavir.5NG406700, Pavir.3NG191400, Pavir.9KG458400, Pavir.J561500, Pavir.9KG438900, Pavir.9NG070200, Pavir.8KG206400, Pavir.5KG107000, Pavir.6KG004300, Pavir.2NG069600, Pavir.5NG154100, Pavir.3NG186100, Pavir.9NG782400, Pavir.3NG015300, Pavir.9NG706500, Pavir.4KG083800,
Pavir.5NG228400, Pavir.5KG561000, Pavir.3KG321500, Pavir.8NG208500, Pavir.6NG240100, Pavir.3KG134400, Pavir.2NG351500, Pavir.1KG503600, Pavir.3KG021200, Pavir.J087400, Pavir.9NG186500, Pavir.1KG170600, Pavir.6KG204500, Pavir.2NG258800, Pavir.9KG115100, Pavir.7NG025100, Pavir.1KG505900, Pavir.5KG546700, Pavir.9KG210300, Pavir.5NG292400, Pavir.3NG215700, Pavir.J630700, Pavir.1NG378900, Pavir.8KG196300, Pavir.9NG335700,
Pavir.1NG350600, Pavir.5NG426600, Pavir.7NG403300, Pavir.3KG094400, Pavir.6NG367400, Pavir.7NG085700, Pavir.4NG009900, Pavir.6NG065800, Pavir.9KG608800, Pavir.6NG010600, Pavir.1KG402900, Pavir.4KG018000, Pavir.7KG162300, Pavir.7NG381800, Pavir.2KG400400, Pavir.5KG311400, Pavir.9NG432100, Pavir.2NG310200, Pavir.7KG355300, Pavir.4KG153400, Pavir.3KG512200, Pavir.2KG450900, Pavir.J306000, Pavir.7NG266100, Pavir.J269400,
Pavir.4KG376200, Pavir.7KG323200, Pavir.5NG295700, Pavir.4NG091000, Pavir.3KG517400, Pavir.5KG536900, Pavir.4KG335700, Pavir.5NG012800, Pavir.1KG387900, Pavir.5NG551000, Pavir.J746900, Pavir.2NG114700, Pavir.9NG678600, Pavir.5KG307100, Pavir.1NG043000, Pavir.4KG090000, Pavir.1KG474400, Pavir.9NG125200, Pavir.5KG593800, Pavir.2NG381300, Pavir.2KG139700, Pavir.J702300, Pavir.2KG123400, Pavir.6NG345300, Pavir.1NG356400,
Pavir.2KG066100, Pavir.4KG374000, Pavir.4KG322000, Pavir.5KG092200, Pavir.9NG441500, Pavir.5NG172600, Pavir.8NG093100, Pavir.J070600, Pavir.2NG640400, Pavir.9NG260300, Pavir.3KG538000, Pavir.J676200, Pavir.J450900, Pavir.9NG576500, Pavir.6NG073500, Pavir.8NG315700, Pavir.5NG484000, Pavir.J013200, Pavir.5KG645400, Pavir.8NG115700, Pavir.4KG387700, Pavir.9KG518900, Pavir.6KG415800, Pavir.1KG267700, Pavir.1KG138100,
Pavir.2NG292100, Pavir.5NG539100, Pavir.7NG070800, Pavir.7NG214700, Pavir.2KG380800, Pavir.3NG164400, Pavir.6KG197800, Pavir.4NG063400, Pavir.3KG527200, Pavir.1KG326700, Pavir.1KG289600, Pavir.J616100, Pavir.6NG027000, Pavir.8NG096300, Pavir.1NG164800, Pavir.4KG208100, Pavir.8NG238000, Pavir.8NG020000, Pavir.9NG170800, Pavir.8KG065600, Pavir.9KG021700, Pavir.8KG326300, Pavir.1KG419300, Pavir.9NG013800, Pavir.5KG665500,
Pavir.9NG801600, Pavir.5KG724200, Pavir.1NG422500, Pavir.8KG329200, Pavir.J267000, Pavir.4KG217100, Pavir.3NG082200, Pavir.3NG214300, Pavir.3KG163000, Pavir.9NG289700, Pavir.2NG075000, Pavir.9NG841600, Pavir.6KG211200, Pavir.9NG811100, Pavir.2KG256800, Pavir.J101900, Pavir.1KG192600, Pavir.9NG302300, Pavir.6NG308900, Pavir.9NG173200, Pavir.5NG085300, Pavir.2KG535700, Pavir.6NG295100, Pavir.2NG275200, Pavir.5KG038600,
Pavir.1NG424900, Pavir.3KG281200, Pavir.9KG196300, Pavir.3NG079200, Pavir.2NG137500, Pavir.7KG047800, Pavir.9NG022300, Pavir.1NG513800, Pavir.9KG050800, Pavir.1NG468000, Pavir.2NG171400, Pavir.6NG235000, Pavir.8KG262500, Pavir.6KG081500, Pavir.8KG221600, Pavir.1KG459000, Pavir.4KG007900, Pavir.J671300, Pavir.9NG250100, Pavir.5NG333700, Pavir.6KG037600, Pavir.9NG808000, Pavir.1NG310300, Pavir.8NG265200, Pavir.6NG274400,
Pavir.9NG799300, Pavir.4KG366900, Pavir.8NG087800, Pavir.7NG410200, Pavir.3NG312800, Pavir.2KG053900, Pavir.6NG200600, Pavir.7NG356800, Pavir.9KG214600, Pavir.2NG092900, Pavir.6KG030500, Pavir.8KG008800, Pavir.5KG335100, Pavir.3KG099400, Pavir.3NG121200, Pavir.7KG200200, Pavir.J301800, Pavir.6NG352200, Pavir.6KG303400, Pavir.6NG370400, Pavir.9KG249800, Pavir.9KG266200, Pavir.3NG103200, Pavir.1NG463700, Pavir.J733000,
Pavir.3KG062700, Pavir.2KG431700, Pavir.7KG262800, Pavir.9KG030300, Pavir.6NG364600, Pavir.6KG270700, Pavir.2NG449000, Pavir.8KG192300, Pavir.4NG174100, Pavir.2KG504300, Pavir.7KG277200, Pavir.7KG074200, Pavir.8KG396300, Pavir.4KG409100, Pavir.4KG027700, Pavir.3NG131100, Pavir.2KG473200, Pavir.J424900, Pavir.6NG139200, Pavir.2NG502800, Pavir.9KG501700, Pavir.5NG324000, Pavir.4NG055100, Pavir.5KG096600, Pavir.J535500,
Pavir.J443100, Pavir.1KG001700, Pavir.1NG074000, Pavir.1NG059400, Pavir.7NG405500, Pavir.1NG412100, Pavir.4KG402100, Pavir.2NG519100, Pavir.5NG600800, Pavir.5NG316400, Pavir.8NG272600, Pavir.8KG026700, Pavir.6KG072400, Pavir.4KG218100, Pavir.2NG440700, Pavir.7NG004200, Pavir.J055500, Pavir.1KG472100, Pavir.5KG324600, Pavir.6NG055300, Pavir.9NG419500, Pavir.2KG013100, Pavir.1NG304500, Pavir.3KG368100, Pavir.J445200,
Pavir.J591600, Pavir.7NG306300, Pavir.6KG319000, Pavir.5KG318400, Pavir.J089500, Pavir.1KG397700, Pavir.9KG267800, Pavir.9KG235800, Pavir.J037800, Pavir.9NG727700, Pavir.9NG517500, Pavir.2KG050400, Pavir.2KG057900, Pavir.5NG016000, Pavir.3KG335400, Pavir.J683500, Pavir.2NG429100, Pavir.9NG647500, Pavir.8KG367800, Pavir.6KG166700, Pavir.2NG165100, Pavir.9NG467700, Pavir.7NG097000, Pavir.6KG322000, Pavir.3KG067700,
Pavir.7KG225900, Pavir.6NG129500, Pavir.J078600, Pavir.5NG092800, Pavir.6KG397500, Pavir.5NG024200, Pavir.3KG005800, Pavir.5KG556400, Pavir.1NG062300, Pavir.7NG370900, Pavir.3NG282700, Pavir.1NG357200, Pavir.3NG110400, Pavir.9KG074200, Pavir.2KG084300, Pavir.4KG199100, Pavir.6NG120400, Pavir.2NG623200, Pavir.3KG532900, Pavir.9NG012600, Pavir.9NG685800, Pavir.4KG350100, Pavir.2NG376900, Pavir.2NG305700, Pavir.1KG027100,
Pavir.7KG075300, Pavir.1NG499200, Pavir.4NG075800, Pavir.1NG079000, Pavir.5KG755500, Pavir.3KG059300, Pavir.2NG111700, Pavir.2NG078300, Pavir.5KG741600, Pavir.9NG285900, Pavir.9NG157400, Pavir.8KG146100, Pavir.2KG527200, Pavir.J677600, Pavir.J591200, Pavir.7NG101200, Pavir.5NG515900, Pavir.6NG302600, Pavir.4KG127600, Pavir.2KG319800, Pavir.5KG603600, Pavir.4KG172500, Pavir.J057000, Pavir.6KG384200, Pavir.5NG378900,
Pavir.1NG022900, Pavir.8KG178900, Pavir.1NG148700, Pavir.9NG584700, Pavir.5KG545000, Pavir.9NG721200, Pavir.2NG283600, Pavir.2KG586000, Pavir.7NG270000, Pavir.7NG426900, Pavir.8KG353100, Pavir.3NG189900, Pavir.6KG092800, Pavir.2KG464900, Pavir.2NG034300, Pavir.8NG261000, Pavir.7NG333700, Pavir.3KG265400, Pavir.3NG131800, Pavir.9KG597100, Pavir.4KG124600, Pavir.7NG164900, Pavir.7KG047900, Pavir.2KG141300, Pavir.1KG227500,
Pavir.2KG279700, Pavir.5KG739800, Pavir.3KG128200, Pavir.5NG533800, Pavir.8NG018800, Pavir.2KG185300, Pavir.5KG033800, Pavir.7NG362500, Pavir.6KG399700, Pavir.3KG083100, Pavir.J249400, Pavir.2NG267700, Pavir.5NG039000, Pavir.9NG132900, Pavir.6NG272900, Pavir.2NG231700, Pavir.1KG109900, Pavir.3KG234100, Pavir.4NG007000, Pavir.9NG185000, Pavir.9NG322000, Pavir.J092500, Pavir.4KG191000, Pavir.9KG497200, Pavir.5KG393400,
Pavir.1KG075300, Pavir.6NG300300, Pavir.9NG694900, Pavir.8KG210400, Pavir.1KG081100, Pavir.5NG640200, Pavir.7NG408400, Pavir.2NG140400, Pavir.1KG527100, Pavir.1KG234700, Pavir.6KG001200, Pavir.5KG443300, Pavir.5NG268000, Pavir.7KG408800, Pavir.7NG408900, Pavir.1KG514400, Pavir.3KG297400, Pavir.1NG543200, Pavir.9KG629800, Pavir.9KG264000, Pavir.1KG556600, Pavir.5KG560500, Pavir.5NG628000, Pavir.4KG298100, Pavir.4KG222600,
Pavir.J603600, Pavir.7NG003700, Pavir.7KG040600, Pavir.9NG193500, Pavir.7KG177500, Pavir.4NG192400, Pavir.5NG167400, Pavir.2NG451900, Pavir.1NG163200, Pavir.9NG695700, Pavir.1NG007200, Pavir.3KG011700, Pavir.7KG212600, Pavir.2KG230200, Pavir.9KG439300, Pavir.J288900, Pavir.8NG283200, Pavir.9NG401300, Pavir.9NG258800, Pavir.9KG411800, Pavir.8KG054000, Pavir.6NG004900, Pavir.4NG321800, Pavir.4NG179500, Pavir.J097800,
Pavir.1KG151200, Pavir.9KG073700, Pavir.2NG552700, Pavir.1KG292000, Pavir.1NG299900, Pavir.5NG368400, Pavir.6NG074300, Pavir.9NG469000, Pavir.5NG491000, Pavir.6KG194300, Pavir.5KG377100, Pavir.9NG807300, Pavir.7NG309900, Pavir.3KG344400, Pavir.8KG115800, Pavir.J571100, Pavir.4NG195000, Pavir.4KG250300, Pavir.9NG308400, Pavir.8KG232600, Pavir.6KG142900, Pavir.1KG317600, Pavir.4KG299000, Pavir.6KG252300, Pavir.5NG057300,
Pavir.1KG540300, Pavir.7NG314000, Pavir.6KG132300, Pavir.9KG476600, Pavir.5KG178900, Pavir.6KG292600, Pavir.9NG420400, Pavir.9NG831600, Pavir.9NG268400, Pavir.4NG329500, Pavir.J736000, Pavir.5NG153400, Pavir.2KG488700, Pavir.3KG334200, Pavir.9KG068100, Pavir.8KG388900, Pavir.1KG342600, Pavir.5KG099100, Pavir.3NG108700, Pavir.9KG157600, Pavir.5KG681600, Pavir.2NG148400, Pavir.7KG083700, Pavir.7KG196100, Pavir.5KG011400,
Pavir.1KG135900, Pavir.1NG366700, Pavir.4KG271000, Pavir.3KG146400, Pavir.J252200, Pavir.J107300, Pavir.3NG297200, Pavir.7KG105900, Pavir.9NG026900, Pavir.9NG331900, Pavir.7KG007300, Pavir.3NG015100, Pavir.5KG162700, Pavir.2NG330000, Pavir.4KG011900, Pavir.5NG019400, Pavir.6NG078400, Pavir.3KG440200, Pavir.1NG194000, Pavir.4NG212700, Pavir.5KG324100, Pavir.6NG341200, Pavir.9NG218700, Pavir.2KG225000, Pavir.J235700,
Pavir.9NG321100, Pavir.9KG031500, Pavir.9KG142500, Pavir.5NG005900, Pavir.J564400, Pavir.4KG385400, Pavir.8KG245600, Pavir.5KG633800, Pavir.9KG414500, Pavir.7KG325200, Pavir.3NG266000, Pavir.6KG050000, Pavir.J162400, Pavir.3NG272700, Pavir.J387000, Pavir.5KG567900, Pavir.5KG632700, Pavir.3NG185400, Pavir.9KG318100, Pavir.9NG455800, Pavir.6KG129900, Pavir.2KG496400, Pavir.J441000, Pavir.5NG138800, Pavir.4KG280000,
Pavir.J080800, Pavir.9KG101900, Pavir.9NG301100, Pavir.9NG403900, Pavir.6KG206000, Pavir.3NG055600, Pavir.J060000, Pavir.5KG061200, Pavir.5NG053500, Pavir.6KG296600, Pavir.8NG309200, Pavir.1NG297000, Pavir.4NG269200, Pavir.2NG501400, Pavir.9NG031400, Pavir.1KG192000, Pavir.J611700, Pavir.1KG331500, Pavir.2KG044400, Pavir.1KG328400, Pavir.6NG125000, Pavir.5NG312300, Pavir.5NG539600, Pavir.7NG270600, Pavir.2KG101300,
Pavir.1NG065800, Pavir.7NG079100, Pavir.9NG724300, Pavir.7NG150200, Pavir.9KG165100, Pavir.2NG324100, Pavir.8KG108100, Pavir.7NG372800, Pavir.3KG433700, Pavir.9KG602100, Pavir.7KG248500, Pavir.9NG651700, Pavir.8KG217900, Pavir.J721200, Pavir.2NG545800, Pavir.9KG310500, Pavir.5KG598700, Pavir.1NG030400, Pavir.5KG411900, Pavir.5KG494900, Pavir.5KG541500, Pavir.8NG082200, Pavir.5KG175800, Pavir.3NG213000, Pavir.1KG148100,
Pavir.6KG148400, Pavir.2NG463600, Pavir.2NG175000, Pavir.J540400, Pavir.2KG136900, Pavir.2NG413400, Pavir.7NG380700, Pavir.8NG256000, Pavir.7KG067800, Pavir.7NG321000, Pavir.4KG118500, Pavir.8KG362200, Pavir.6KG053000, Pavir.4KG072100, Pavir.1KG292800, Pavir.2NG552800, Pavir.9KG604000, Pavir.2KG150400, Pavir.9NG034200, Pavir.7KG107800, Pavir.2NG516500, Pavir.6KG336800, Pavir.7NG274100, Pavir.9NG323900, Pavir.J749200,
Pavir.1NG088500, Pavir.8NG067600, Pavir.1NG219200, Pavir.9NG121600, Pavir.3NG216100, Pavir.J506900, Pavir.6KG082000, Pavir.5KG084700, Pavir.5KG001400, Pavir.9KG422100, Pavir.9NG220800, Pavir.5KG718700, Pavir.3KG122100, Pavir.5KG535000, Pavir.J683400, Pavir.1KG129700, Pavir.5NG069100, Pavir.9NG676800, Pavir.3KG064100, Pavir.5KG041200, Pavir.2NG379200, Pavir.7KG326600, Pavir.4KG199400, Pavir.1NG394800, Pavir.9KG062500,
Pavir.9NG361700, Pavir.7KG295900, Pavir.1NG538800, Pavir.1NG007000, Pavir.2NG564100, Pavir.3NG042100, Pavir.3NG123600, Pavir.J379300, Pavir.3KG547600, Pavir.5NG503000, Pavir.1KG338300, Pavir.3KG087300, Pavir.6KG125400, Pavir.5KG132600, Pavir.8NG277300, Pavir.4NG137400, Pavir.3NG105000, Pavir.5KG139700, Pavir.2NG210500, Pavir.5NG544600, Pavir.5KG457600, Pavir.2NG074400, Pavir.7KG432100, Pavir.J151100, Pavir.9NG701600,
Pavir.6KG397800, Pavir.1KG378400, Pavir.2NG265200, Pavir.1KG486200, Pavir.J092100, Pavir.1KG135500, Pavir.6NG291200, Pavir.5KG058900, Pavir.7NG007900, Pavir.7KG119900, Pavir.9NG156400, Pavir.9NG592100, Pavir.6KG143600, Pavir.9KG622700, Pavir.8NG157000, Pavir.1NG093700, Pavir.8NG089700, Pavir.8KG341200, Pavir.5NG394500, Pavir.5KG240400, Pavir.3KG106800, Pavir.8NG226400, Pavir.9NG303700, Pavir.2NG182200, Pavir.2NG525000,
Pavir.7NG229000, Pavir.9NG629400, Pavir.5NG453700, Pavir.1NG063500, Pavir.3KG164100, Pavir.9KG428600, Pavir.2KG089600, Pavir.6NG109400, Pavir.8NG044500, Pavir.2KG578900, Pavir.7NG143800, Pavir.7KG375500, Pavir.J329800, Pavir.4KG022400, Pavir.7KG376200, Pavir.9NG171100, Pavir.3KG092000, Pavir.2NG590700, Pavir.5KG364300, Pavir.8NG337300, Pavir.8KG092100, Pavir.2NG299900, Pavir.2NG238700, Pavir.4KG342400, Pavir.7KG045100,
Pavir.2KG043800, Pavir.6NG040300, Pavir.1KG185000, Pavir.2KG118300, Pavir.9NG676500, Pavir.1NG317400, Pavir.5KG652000, Pavir.3NG300600, Pavir.1NG122800, Pavir.1KG309800, Pavir.1KG432800, Pavir.5KG164300, Pavir.3KG154600, Pavir.7NG200700, Pavir.5KG735900, Pavir.9NG629500, Pavir.7NG348700, Pavir.1NG537900, Pavir.9KG187800, Pavir.1NG375000, Pavir.1KG049400, Pavir.J619400, Pavir.4KG261000, Pavir.2NG121900, Pavir.J127100,
Pavir.4NG277000, Pavir.7NG386000, Pavir.3NG214000, Pavir.1KG341300, Pavir.7NG188200, Pavir.J263400, Pavir.8NG231100, Pavir.4NG003500, Pavir.J619900, Pavir.J686400, Pavir.5NG322400, Pavir.7NG136300, Pavir.5KG603100, Pavir.3NG072700, Pavir.8NG209300, Pavir.9KG149000, Pavir.3KG022200, Pavir.9NG277200, Pavir.5NG030300, Pavir.6NG179700, Pavir.9KG281700, Pavir.4NG187600, Pavir.5NG383000, Pavir.9KG464000, Pavir.4NG204600,
Pavir.9NG262900, Pavir.5KG478600, Pavir.1NG042700, Pavir.2KG256900, Pavir.1KG362300, Pavir.1NG060200, Pavir.1NG561800, Pavir.7KG327500, Pavir.3KG471100, Pavir.5KG574600, Pavir.5NG222600, Pavir.3NG181900, Pavir.4NG079800, Pavir.5KG622700, Pavir.2NG191500, Pavir.7NG107700, Pavir.9KG635600, Pavir.1KG415300, Pavir.9NG053400, Pavir.6NG004300, Pavir.8NG339400, Pavir.8NG135800, Pavir.J678800, Pavir.9KG038300, Pavir.2KG449700,
Pavir.9KG008700, Pavir.1NG491500, Pavir.9NG148200, Pavir.5KG731700, Pavir.9KG404000, Pavir.5NG645100, Pavir.7NG119600, Pavir.1KG139500, Pavir.3KG389400, Pavir.2NG080100, Pavir.6KG384000, Pavir.1KG039300, Pavir.5NG221400, Pavir.8KG288000, Pavir.7KG342600, Pavir.2KG364600, Pavir.J296300, Pavir.6KG017700, Pavir.8NG074200, Pavir.2NG256700, Pavir.8NG175800, Pavir.5KG777300, Pavir.1NG234100, Pavir.7KG425000, Pavir.J212900,
Pavir.J287800, Pavir.2KG066600, Pavir.7KG394500, Pavir.1KG529100, Pavir.9NG201700, Pavir.7KG344500, Pavir.J183300, Pavir.4KG369500, Pavir.3KG118600, Pavir.2NG198500, Pavir.9NG208500, Pavir.3NG241500, Pavir.6KG138800, Pavir.J370200, Pavir.6KG339300, Pavir.6KG232300, Pavir.2KG424800, Pavir.8KG395600, Pavir.2KG273200, Pavir.8NG011500, Pavir.5KG460900, Pavir.5KG087900, Pavir.9KG117800, Pavir.7NG326000, Pavir.3KG290200,
Pavir.2NG275100, Pavir.4NG128900, Pavir.9KG226000, Pavir.8NG020100, Pavir.1KG285100, Pavir.7NG171600, Pavir.4KG011700, Pavir.5KG140900, Pavir.3NG129200, Pavir.7KG340900, Pavir.4KG178200, Pavir.2NG646200, Pavir.5NG479600, Pavir.9KG607200, Pavir.2KG071900, Pavir.1NG124500, Pavir.6NG273600, Pavir.5NG005700, Pavir.5KG216800, Pavir.2KG168000, Pavir.1NG385400, Pavir.7NG140700, Pavir.8KG381200, Pavir.6NG313500, Pavir.J461400,
Pavir.8KG255000, Pavir.6NG334200, Pavir.7NG080700, Pavir.5KG012000, Pavir.1NG343200, Pavir.1KG081600, Pavir.2NG085500, Pavir.5KG356700, Pavir.4KG372300, Pavir.5NG630500, Pavir.4NG038400, Pavir.4NG255700, Pavir.9NG021800, Pavir.1NG273600, Pavir.9KG546900, Pavir.J481400, Pavir.7KG366400, Pavir.3KG396900, Pavir.5KG601400, Pavir.6NG151200, Pavir.1KG465100, Pavir.7KG195500, Pavir.6KG057600, Pavir.5NG410100, Pavir.1NG351800,
Pavir.2KG404700, Pavir.2NG398600, Pavir.3NG068400, Pavir.8NG075900, Pavir.3KG294800, Pavir.5KG190200, Pavir.1KG499400, Pavir.J231000, Pavir.4NG306100, Pavir.5NG341800, Pavir.J382100, Pavir.1KG517100, Pavir.J412900, Pavir.2KG376600, Pavir.9KG310300, Pavir.5NG188700, Pavir.8KG009400, Pavir.8NG224300, Pavir.3KG424300, Pavir.6NG233800, Pavir.9KG213800, Pavir.6KG147300, Pavir.9KG351600, Pavir.7KG151000, Pavir.1KG212900,
Pavir.7KG156400, Pavir.9NG571200, Pavir.9NG098300, Pavir.J774100, Pavir.4KG305600, Pavir.8NG342600, Pavir.2NG606200, Pavir.1NG045200, Pavir.6KG118700, Pavir.2KG134000, Pavir.7KG016200, Pavir.J655900, Pavir.J470500, Pavir.2KG460300, Pavir.5KG660900, Pavir.6KG240700, Pavir.2NG033400, Pavir.3KG211200, Pavir.2NG436100, Pavir.2NG522700, Pavir.9KG568400, Pavir.9KG579500, Pavir.1KG187400, Pavir.3KG413500, Pavir.1KG558100,
Pavir.2NG237100, Pavir.4KG064900, Pavir.4KG326300, Pavir.1NG280700, Pavir.2NG546700, Pavir.1NG485000, Pavir.J475400, Pavir.2NG619900, Pavir.1NG063100, Pavir.1KG250300, Pavir.7NG351800, Pavir.9NG837800, Pavir.J081300, Pavir.J274300, Pavir.8NG307000, Pavir.2KG323500, Pavir.J397200, Pavir.3KG555800, Pavir.9KG438600, Pavir.3KG321200, Pavir.3KG333200, Pavir.1NG293500, Pavir.3KG477400, Pavir.9KG484000, Pavir.8NG027600,
Pavir.2KG244000, Pavir.5NG018800, Pavir.2NG067600, Pavir.9NG490600, Pavir.2KG190000, Pavir.9KG488200, Pavir.2KG389200, Pavir.5KG363500, Pavir.9KG020300, Pavir.8NG199100, Pavir.7KG373200, Pavir.8KG160400, Pavir.2KG029600, Pavir.1KG170000, Pavir.3NG283100, Pavir.7NG113900, Pavir.2KG534700, Pavir.1KG110100, Pavir.9NG760400, Pavir.3KG199200, Pavir.1KG374300, Pavir.8NG025800, Pavir.9NG594300, Pavir.8NG222600, Pavir.1NG394700,
Pavir.3NG293600, Pavir.J240600, Pavir.7NG009100, Pavir.2KG215000, Pavir.5KG186700, Pavir.1KG557500, Pavir.6KG056000, Pavir.2NG562600, Pavir.3KG231700, Pavir.7KG365800, Pavir.1NG123100, Pavir.3KG278400, Pavir.1KG328600, Pavir.9KG524800, Pavir.J720300, Pavir.1NG048000, Pavir.4KG053000, Pavir.3NG316000, Pavir.2KG416600, Pavir.5KG172700, Pavir.9NG714000, Pavir.5NG258400, Pavir.6KG415200, Pavir.1KG281600, Pavir.1KG515000,
Pavir.9KG593900, Pavir.5KG023600, Pavir.2NG243500, Pavir.5KG173100, Pavir.3KG331700, Pavir.7NG336700, Pavir.5NG134700, Pavir.1KG382800, Pavir.8KG213500, Pavir.1NG016200, Pavir.3KG453100, Pavir.8KG395200, Pavir.2NG374400, Pavir.6NG225900, Pavir.5KG116100, Pavir.6NG145500, Pavir.9NG077100, Pavir.3KG121700, Pavir.5KG538800, Pavir.3NG067200, Pavir.5KG358800, Pavir.8KG158000, Pavir.8KG073000, Pavir.1KG152100, Pavir.4KG409400,
Pavir.3KG063900, Pavir.5KG198000, Pavir.2KG431200, Pavir.1KG313500, Pavir.7NG259700, Pavir.9NG317200, Pavir.J207000, Pavir.7NG212100, Pavir.3NG046200, Pavir.9KG225200, Pavir.2KG456200, Pavir.7NG429100, Pavir.9KG197200, Pavir.6KG086500, Pavir.9NG595100, Pavir.2KG592500, Pavir.5NG106600, Pavir.5KG675800, Pavir.7KG268300, Pavir.5NG148600, Pavir.7NG099500, Pavir.7NG122400, Pavir.9NG756000, Pavir.2NG500500, Pavir.5KG568300,
Pavir.5KG333000, Pavir.6KG375600, Pavir.1KG518300, Pavir.4NG284400, Pavir.5NG084900, Pavir.7NG371700, Pavir.8NG009000, Pavir.5NG039100, Pavir.8KG033000, Pavir.9KG005200, Pavir.3NG020900, Pavir.J627300, Pavir.1KG350700, Pavir.2KG595600, Pavir.2NG078200, Pavir.3KG429000, Pavir.3NG233300, Pavir.J562300, Pavir.3NG202800, Pavir.3NG015400, Pavir.1NG139600, Pavir.8NG311200, Pavir.2NG321900, Pavir.9KG387800, Pavir.8NG099300,
Pavir.3KG129900, Pavir.1NG311300, Pavir.7KG258400, Pavir.5KG346400, Pavir.9NG437900, Pavir.6KG106100, Pavir.6KG389700, Pavir.5NG207400, Pavir.8KG259900, Pavir.1KG257100, Pavir.J485700, Pavir.5NG014000, Pavir.5KG298600, Pavir.4NG152900, Pavir.4KG326700, Pavir.1NG151700, Pavir.9KG452800, Pavir.9KG000800, Pavir.6KG148900, Pavir.3KG088700, Pavir.8NG101100, Pavir.1KG022400, Pavir.4KG011200, Pavir.3KG317100, Pavir.1KG418700,
Pavir.9NG572700, Pavir.1KG503500, Pavir.5NG376700, Pavir.4KG355400, Pavir.1NG010400, Pavir.2NG377700, Pavir.6KG260500, Pavir.8NG272500, Pavir.5KG374000, Pavir.3KG164300, Pavir.4NG050600, Pavir.4KG029000, Pavir.2NG328500, Pavir.2NG528600, Pavir.3NG117900, Pavir.4NG333700, Pavir.2KG363600, Pavir.2KG574500, Pavir.7KG182000, Pavir.J041200, Pavir.1NG461300, Pavir.J744100, Pavir.7KG324400, Pavir.3KG508700, Pavir.7NG126800,
Pavir.8NG041800, Pavir.3NG007700, Pavir.9NG209700, Pavir.2NG024100, Pavir.9KG552700, Pavir.7KG110000, Pavir.7NG322600, Pavir.2NG573600, Pavir.8NG072300, Pavir.9KG083800, Pavir.4NG058700, Pavir.9KG114000, Pavir.7KG045000, Pavir.9KG034800, Pavir.6NG280100, Pavir.5NG092400, Pavir.1KG217000, Pavir.7NG080800, Pavir.5NG062300, Pavir.8KG091700, Pavir.2NG034500, Pavir.9NG003800, Pavir.2NG298100, Pavir.1KG008500, Pavir.7KG158500,
Pavir.6KG157000, Pavir.6NG001100, Pavir.1KG024000, Pavir.4NG089200, Pavir.J780500, Pavir.8KG076600, Pavir.2KG107800, Pavir.8KG281500, Pavir.8NG139600, Pavir.7KG412300, Pavir.J076500, Pavir.1NG263900, Pavir.9KG592300, Pavir.4KG213200, Pavir.8KG015700, Pavir.5NG453900, Pavir.2NG318400, Pavir.8KG373300, Pavir.2NG094400, Pavir.9KG036000, Pavir.2NG187800, Pavir.5NG135800, Pavir.5NG540600, Pavir.4NG251900, Pavir.J661900,
Pavir.2NG045800, Pavir.1NG471400, Pavir.2KG172400, Pavir.9KG335600, Pavir.7KG366600, Pavir.3KG169000, Pavir.3KG297000, Pavir.7NG066600, Pavir.J380500, Pavir.5KG078500, Pavir.9KG363100, Pavir.7NG000100, Pavir.9KG348000, Pavir.5NG035300, Pavir.5KG075300, Pavir.5KG555000, Pavir.4NG271100, Pavir.6NG098400, Pavir.7KG373700, Pavir.5NG555200, Pavir.1NG110500, Pavir.5NG573800, Pavir.5KG339400, Pavir.9NG587300, Pavir.5KG619400,
Pavir.5NG450700, Pavir.3KG242700, Pavir.1KG195500, Pavir.2KG298100, Pavir.5NG042800, Pavir.J607200, Pavir.2NG019000, Pavir.9NG128000, Pavir.3KG114100, Pavir.9NG224200, Pavir.1NG140900, Pavir.4KG057400, Pavir.5KG574200, Pavir.4KG160700, Pavir.2KG085800, Pavir.3KG549100, Pavir.6KG109800, Pavir.4NG144100, Pavir.2NG438400, Pavir.J478400, Pavir.5NG619200, Pavir.8NG091600, Pavir.9KG095100, Pavir.J114800, Pavir.1KG378500
